Pathway: Circadian rhythm - Enhydra lutris kenyoni (northern sea otter)
KEGG pathway elk04710
Organism: Enhydra lutris kenyoni (northern sea otter) (Eukaryotes > Animals > Mammals > Carnivora)
Derived from the reference map by orthology, which does not show that the pathway is active here.
Class: Organismal Systems > Environmental adaptation

[Interactions and regulation (reference wiring, genes placed by orthology)]
111153212 [NR1F1]/111153525 [NR1F2]/111161964 [NR1F3] is linked to 111153581 [NFIL3] and BMAL1 (relation type not given).
111147575 [CREB1] is linked to PER1/PER2/PER3 (relation type not given).
111151318 [NR1D1]/111155128 [NR1D2] is linked to 111153581 [NFIL3] and BMAL1 (relation type not given).
111153581 [NFIL3] is linked to 111153212 [NR1F1]/111153525 [NR1F2]/111161964 [NR1F3], 111151318 [NR1D1]/111155128 [NR1D2] and PER1/PER2/PER3 (relation type not given).
111144044 [BHLHB2]/111159974 [BHLHB3] is linked to BMAL1 (relation type not given).
DBP is linked to 111153212 [NR1F1]/111153525 [NR1F2]/111161964 [NR1F3], 111151318 [NR1D1]/111155128 [NR1D2] and PER1/PER2/PER3 (relation type not given).
The complex of PER2 + 111160246 [CSNK1D]/111157515 [CSNK1E] is linked to the complex of BMAL1 + 111149069 [CLOCK]/111155908 [NPAS2] (relation type not given).
The complex of BMAL1 + 111149069 [CLOCK]/111155908 [NPAS2] is linked to PER1/PER2/PER3, 111144044 [BHLHB2]/111159974 [BHLHB3], DBP and 111151318 [NR1D1]/111155128 [NR1D2] (relation type not given).
111160246 [CSNK1D]/111157515 [CSNK1E] is linked to PER1/PER2/PER3 (relation type not given).
The complex of 111157501 [RBX1]/111154336 [CUL1]/111141245 [SKP1] + 111140861 [FBXW1_11]/111145162 [FBXW1_11] is linked to PER1/PER2/PER3 (relation type not given).
FBXL21 is linked to 111146973 [FBXL3] (relation type not given).

[Genes]
111149069: circadian locomoter output cycles protein kaput isoform X1 [K02223; EC 2.3.1.48]
BMAL1 (111159457): aryl hydrocarbon receptor nuclear translocator-like protein 1 [K02296]
PER2 (111145278): LOW QUALITY PROTEIN: period circadian protein homolog 2 [K02633]
111141245: S-phase kinase-associated protein 1 isoform X1 [K03094]
111154336: cullin 1 [K03347]
111140861: F-box/WD repeat-containing protein 11 isoform X1 [K03362]
111145162: F-box/WD repeat-containing protein 1A isoform X1 [K03362]
111151318: nuclear receptor subfamily 1 group D member 1 [K03728]
111144044: class B basic helix-loop-helix protein 2 [K03729]
111159974: class B basic helix-loop-helix protein 3 [K03730]
111157501: E3 ubiquitin-protein ligase RBX1 isoform X1 [K03868; EC 2.3.2.32]
111147575: cyclic AMP-responsive element-binding protein 1 [K05870]
111141175: 5'-AMP-activated protein kinase catalytic subunit alpha-1 isoform X1 [K07198; EC 2.7.11.31]
111143318: 5'-AMP-activated protein kinase catalytic subunit alpha-2 [K07198; EC 2.7.11.31]
111140283: 5'-AMP-activated protein kinase, regulatory beta subunit [K07199]
111156531: 5'-AMP-activated protein kinase, regulatory beta subunit [K07199]
111162051: 5'-AMP-activated protein kinase, regulatory beta subunit [K07199]
111142413: 5'-AMP-activated protein kinase, regulatory gamma subunit [K07200]
111154394: 5'-AMP-activated protein kinase, regulatory gamma subunit [K07200]
111157789: 5'-AMP-activated protein kinase, regulatory gamma subunit [K07200]
111155128: nuclear receptor subfamily 1 group D member 2 [K08531]
111153212: RAR-related orphan receptor alpha [K08532]
111153525: RAR-related orphan receptor beta [K08533]
111161964: RAR-related orphan receptor gamma [K08534]
111160246: casein kinase I isoform X1 [K08959; EC 2.7.11.1]
111157515: casein kinase I isoform X1 [K08960; EC 2.7.11.1]
111155908: neuronal PAS domain-containing protein 2 [K09026]
DBP (111160731): albumin D box-binding protein [K09056]
111153581: nuclear factor, interleukin 3 regulated [K09059]
111146973: F-box and leucine-rich repeat protein 3 [K10269]
FBXL21 (111141106): F-box and leucine-rich repeat protein 21 [K10287]
PER1 (111161174): period circadian protein homolog 1 [K21944]
PER3 (111154647): period circadian protein homolog 3 isoform X1 [K21945]
